MapMan bin: Chromatin organisation > nucleosome remodeling > SWR1 chromatin remodeling complex > ATPase component PIE1
Species: Solanum lycopersicum
Database: MapMan bin assignment (MapMan store resource 539)
Identifier: 12.4.4.1
Parent bin: Chromatin organisation > nucleosome remodeling > SWR1 chromatin remodeling complex

Genes assigned to this bin (1):
- Solyc03g063220
